Polypeptide chain elongation in Grimontia celer

Class: Protein biosynthesis. Proteins placed by automatic annotation (unreviewed entries).

Other members. Genes: efp (GCE9029_04291, A0A128FD77)
